L-serine biosynthesis I

Organism: Citrullus lanatus subsp. vulgaris cv. Charleston Gray
Source: WatermelonCyc enzyme list, placed on PMN pathways by enzyme name (computationally predicted pathway/genome database)

Reaction steps:
1. 3-phospho-D-glycerate + NAD+ <=> H+ + 3-phosphooxypyruvate + NADH (EC 1.1.1.95; PGLYCDEHYDROG-RXN)
   enzyme: D-3-phosphoglycerate dehydrogenase, encoded by CLCG07G014180, CLCG05G010250
2. L-glutamate + 3-phosphooxypyruvate <=> O-phospho-L-serine + 2-oxoglutarate (EC 2.6.1.52; PSERTRANSAM-RXN)
   enzyme: 3-phosphoserine aminotransferase, encoded by CLCG10G000330
3. O-phospho-L-serine + H2O => L-serine + phosphate (EC 3.1.3.3; RXN0-5114; location: periplasm (sensu Gram-negative Bacteria), cytosol)
   no enzyme is linked to this step in the database

Genes (3): CLCG07G014180, CLCG05G010250, CLCG10G000330

Identifier: SERSYN-PWY
Pathway class: L-serine Biosynthesis
Linked pathways: 3-phospho-D-glycerate -> glycolysis I (from glucose 6-phosphate); L-serine -> L-tryptophan biosynthesis -> glycine biosynthesis I -> L-cysteine biosynthesis I; 3-phospho-D-glycerate -> Glycolysis
Evidence in the reference record: experimental

Summary (from the reference record of this pathway):
Serine biosynthesis in plants proceeds by two pathways, the so called phosphorylated pathway and the glycolate pathway. In the phosphorylated pathway (depicted here), serine is derived from 3-phosphoglycerate, an intermediate of glycolysis. This pathway also operates in bacteria, yeast, and animals. In the glycolate pathway, which is part of photorespiration (photorespiration), serine is derived from glycolate via glycine. The glycolate pathway dominates in the photosynthetic tissues. Most of the serine produced in this pathway continues with the photorespiration pathway and is returned to Calvin cycle via hydroxypyruvate and glycerate. The phosphorylated pathway is thought to contribute to serine biosynthesis in the dark and in non-photosynthetic tissues. Genes of the phosphorylated pathway are upregulated by high salinity, flood and cold. It indicates that the phosphorylated pathway is also important in supplying serine under environmental stresses.
